immunodeficiency 40
Mus musculus, Rat Genome Database disease ontology annotations

A combined T cell and B cell immunodeficiency characterized by reduced T-cell number and function, with variable defects in B-cell and NK-cell function resulting in onset in early childhood of invasive bacterial and viral infections that has material basis in homozygous or compound heterozygous mutation in the DOCK2 gene on chromosome 5q35.1.

Identifier: DOID:0111951
Synonyms: DOCK2 deficiency; IMD40
Parent terms: is a autosomal recessive disease; is a combined T cell and B cell immunodeficiency
Evidence codes: ISO sequence orthology

Genes annotated directly (1):
- Dock2 (dedicator of cyto-kinesis 2): ISO from OMIM; ISO from ClinVar PMID:16199547
